# Chromatin organisation > post-translational histone modification > histone acetylation > NuA4 histone acetyltransferase complex > Piccolo module > acetyltransferase component HAM

Organism: Vanilla planifolia
Source: MapMan bin assignment (PLAZA 5.0)

Genes assigned to this bin (1):
- HPP92_004738

Identifier: 12.3.1.1.1.3
Parent bin: Chromatin organisation > post-translational histone modification > histone acetylation > NuA4 histone acetyltransferase complex > Piccolo module
